One subsystem of EMBL GEMs Nocardia cummidelens NBRC 100378, a genome-scale metabolic model of Nocardia cummidelens NBRC 100378: 94 reactions and 78 genes.
The model file names no subsystems; reactions are grouped by the subsystem or pathway that their identifiers have in BiGG, VMH, KEGG or MetaCyc, so a group may be only a fragment of its pathway.

1. Adenosine deaminase, EC 3.5.4.4
   Adenosine + H+ + H2O -> Inosine + Ammonium  (cytosol)
   Genes: WP_056818098.1 or WP_063004060.1

2. Inosine hydrolase, EC 3.2.2.8
   H2O + Inosine -> Hypoxanthine + D-Ribose  (cytosol)
   Genes: WP_063003251.1

3. Hypoxanthine dehydrogenase, EC 1.17.1.4
   H2O + Hypoxanthine + NAD+ -> H+ + NADH + Xanthine  (cytosol)
   Genes: WP_063004059.1 or WP_063005479.1

4. Purine-nucleoside phosphorylase (Xanthosine), EC 2.4.2.1
   Phosphate + Xanthosine <-> Alpha-D-Ribose 1-phosphate + Xanthine  (cytosol)
   Genes: WP_056818081.1

5. Purine-nucleoside phosphorylase (Adenosine), EC 2.4.2.1
   Adenosine + Phosphate <-> Adenine + Alpha-D-Ribose 1-phosphate  (cytosol)
   Genes: WP_056818081.1

6. Adenine deaminase, EC 3.5.4.2
   Adenine + H+ + H2O -> Hypoxanthine + Ammonium  (cytosol)
   Genes: WP_063003765.1

7. Hypoxanthine phosphoribosyltransferase (Hypoxanthine), EC 2.4.2.8
   Hypoxanthine + 5-Phospho-alpha-D-ribose 1-diphosphate -> IMP + Diphosphate  (cytosol)
   Genes: hpt

8. Purine-nucleoside phosphorylase (Inosine), EC 2.4.2.15
   Inosine + Phosphate <-> Hypoxanthine + Alpha-D-Ribose 1-phosphate  (cytosol)
   Genes: WP_056818081.1

9. Purine-nucleoside phosphorylase (Deoxyinosine), EC 2.4.2.4
   Deoxyinosine + Phosphate <-> 2-Deoxy-D-ribose 1-phosphate + Hypoxanthine  (cytosol)
   Genes: WP_056818081.1

10. Purine-nucleoside phosphorylase (Deoxyadenosine), EC 2.4.2.1
   Deoxyadenosine + Phosphate <-> 2-Deoxy-D-ribose 1-phosphate + Adenine  (cytosol)
   Genes: WP_056818081.1

11. Purine-nucleoside phosphorylase (Deoxyguanosine), EC 2.4.2.4
   Deoxyguanosine + Phosphate <-> 2-Deoxy-D-ribose 1-phosphate + Guanine  (cytosol)
   Genes: WP_056818081.1

12. Thymidine phosphorylase, EC 2.4.2.4
   Phosphate + Thymidine <-> 2-Deoxy-D-ribose 1-phosphate + Thymine  (cytosol)
   Genes: WP_063004928.1

13. Guanine deaminase, EC 3.5.4.3
   Guanine + H+ + H2O -> Ammonium + Xanthine  (cytosol)
   Genes: OHS03_RS00810 or WP_063004060.1

14. Xanthine dehydrogenase, EC 1.17.1.4
   H2O + NAD+ + Xanthine -> H+ + NADH + Urate  (cytosol)
   Genes: WP_063004059.1 or WP_063005479.1 or WP_082843856.1

15. Purine-nucleoside phosphorylase (Guanosine), EC 2.4.2.15
   Guanosine + Phosphate <-> Guanine + Alpha-D-Ribose 1-phosphate  (cytosol)
   Genes: WP_056818081.1

16. Adenine phosphoribosyltransferase, EC 2.4.2.8
   Adenine + 5-Phospho-alpha-D-ribose 1-diphosphate -> AMP + Diphosphate  (cytosol)
   Genes: WP_056810752.1

17. Adenylate kinase, EC 2.7.4.3
   AMP + ATP <-> 2 ADP  (cytosol)
   Genes: OHS03_RS32445

18. Adentylate kinase (GTP), EC 2.7.4.4
   AMP + GTP <-> ADP + GDP  (cytosol)
   Genes: OHS03_RS32445

19. Adenylate cyclase, EC 4.6.1.1
   ATP -> CAMP + Diphosphate  (cytosol)
   Genes: WP_056818545.1 or WP_082843592.1 or OHS03_RS30275 or WP_082843827.1

20. 3',5'-cyclic-nucleotide phosphodiesterase, EC 3.1.4.53
   CAMP + H2O -> AMP + H+  (cytosol)
   Genes: WP_062983218.1 or WP_063006221.1

21. Adenosine kinase, EC 2.7.1.74
   Adenosine + ATP -> ADP + AMP + H+  (cytosol)
   Genes: WP_056816605.1

22. ADPribose diphosphatase, EC 3.6.1.13
   ADPribose + H2O -> AMP + 2 H+ + Alpha-D-Ribose 5-phosphate  (cytosol)
   Genes: WP_056811974.1 or WP_056822915.1 or WP_056824756.1 or OHS03_RS10705 or WP_063005587.1 or WP_063006588.1

23. Ap4A synthetase, EC 2.7.7
   2 ATP + H+ -> P1,P4-Bis(5'-adenosyl) tetraphosphate + Diphosphate  (cytosol)
   Genes: WP_082843652.1

24. Ap4A hydrolase, EC 3.6.1.41
   P1,P4-Bis(5'-adenosyl) tetraphosphate + H2O -> 2 ADP + 2 H+  (cytosol)
   Genes: WP_056810869.1 or WP_063003715.1

25. ATP amine hydrolysis (spontaneous), EC 3.5.4.18
   ATP + H+ + H2O -> ITP + Ammonium  (cytosol)
   Genes: none (spontaneous)

26. Adentylate kinase (ITP)
   AMP + ITP <-> ADP + IDP  (cytosol)
   Genes: OHS03_RS32445

27. Nucleoside-triphosphatase (ITP), EC 3.6.1.5
   H2O + ITP -> H+ + IDP + Phosphate  (cytosol)
   Genes: rsgA or WP_063004667.1

28. Nucleoside triphosphate pyrophosphorylase (itp), EC 3.6.1.8
   H2O + ITP -> H+ + IMP + Diphosphate  (cytosol)
   Genes: WP_056817801.1

29. Cytosine deaminase, EC 3.5.4.1
   Cytosine + H+ + H2O -> Ammonium + Uracil  (cytosol)
   Genes: WP_056815638.1 or WP_056822091.1 or WP_063004362.1 or WP_063004364.1 or WP_063005680.1

30. Pyrimidine oxygenase
   H+ + NADH + O2 + Uracil -> NAD+ + Ureidoacrylate peracid  (cytosol)
   Genes: (hsaB and WP_063002925.1) or (hsaB and WP_063004218.1)

31. Peroxyureidoacrylate hydrolase, EC 3.5.1.110
   H2O + Ureidoacrylate peracid -> Carbamate + H+ + Peroxyaminoacrylate  (cytosol)
   Genes: WP_063003338.1

32. Carbamate deaminase, EC 4.2.1.104
   Carbamate + 2 H+ -> CO2 + Ammonium  (cytosol)
   Genes: none (spontaneous)

33. Peroxyaminoacrylate reductase
   NADH + Peroxyaminoacrylate -> 3-Aminoacrylate + H2O + NAD+  (cytosol)

34. 3-aminoacrylate hydrolase, EC 3.5.1.-
   3-Aminoacrylate + H+ + H2O -> Malonate semialdehyde + Ammonium  (cytosol)
   Genes: WP_056823394.1 or WP_063005314.1 or WP_063005567.1

35. Uracil phosphoribosyltransferase, EC 2.4.2.9
   5-Phospho-alpha-D-ribose 1-diphosphate + Uracil -> Diphosphate + UMP  (cytosol)
   Genes: WP_056810577.1 or upp

36. 5'-nucleotidase (UMP), EC 3.1.3.5
   H2O + UMP -> Phosphate + Uridine  (cytosol)
   Genes: WP_063006335.1

37. Uridine kinase  ATPUridine, EC 2.7.1.48
   ATP + Uridine -> ADP + H+ + UMP  (cytosol)
   Genes: WP_084465422.1

38. UMP kinase, EC 2.7.4.4
   ATP + UMP <-> ADP + UDP  (cytosol)
   Genes: pyrH or WP_056823264.1

39. Uridine kinase (GTP:Uridine), EC 2.7.1.48
   GTP + Uridine -> GDP + H+ + UMP  (cytosol)
   Genes: WP_084465422.1

40. Cytidine deaminase, EC 3.5.4.5
   Cytidine + H+ + H2O -> Ammonium + Uridine  (cytosol)
   Genes: WP_063005008.1

41. ATP:cytidine 5'-phosphotransferase, EC 2.7.1.48
   ATP + Cytidine -> ADP + CMP + H+  (cytosol)
   Genes: WP_084465422.1

42. Cytidine kinase (GTP), EC 2.7.1.48
   Cytidine + GTP -> CMP + GDP + H+  (cytosol)
   Genes: WP_084465422.1

43. Cytidylate kinase (CMP), EC 2.7.4.25
   ATP + CMP <-> ADP + CDP  (cytosol)
   Genes: WP_056823264.1

44. Nucleoside-diphosphate kinase (ATP:CDP), EC 2.7.4.6
   ATP + CDP <-> ADP + CTP  (cytosol)
   Genes: ndk

45. Nucleoside-triphosphatase (CTP), EC 3.6.1.5
   CTP + H2O -> CDP + H+ + Phosphate  (cytosol)
   Genes: rsgA or WP_063004667.1

46. Ribonucleoside-diphosphate reductase (CDP), EC 1.17.4.1
   CDP + Reduced thioredoxin -> DCDP + H2O + Oxidized thioredoxin  (cytosol)
   Genes: trxA or WP_056824580.1 or (nrdF and WP_056812364.1)

47. Cytidylate kinase (dCMP), EC 2.7.4.25
   ATP + DCMP <-> ADP + DCDP  (cytosol)
   Genes: WP_056823264.1

48. Nucleoside-diphosphate kinase (ATP:dCDP), EC 2.7.4.6
   ATP + DCDP <-> ADP + DCTP  (cytosol)
   Genes: ndk

49. DCTP deaminase, EC 3.5.4.13
   DCTP + H+ + H2O -> DUTP + Ammonium  (cytosol)
   Genes: dcd

50. DUTP diphosphatase, EC 3.6.1.23
   DUTP + H2O -> DUMP + H+ + Diphosphate  (cytosol)
   Genes: dut or WP_056813806.1

51. 5'-nucleotidase (dUMP), EC 3.1.3.89
   DUMP + H2O -> Deoxyuridine + Phosphate  (cytosol)
   Genes: WP_063006335.1

52. Deoxyuridine kinase (ATP:Deoxyuridine), EC 2.7.1.21
   ATP + Deoxyuridine -> ADP + DUMP + H+  (cytosol)

53. Thymidylate synthase, EC 2.1.1.45
   DUMP + 5,10-Methylenetetrahydrofolate -> 7,8-Dihydrofolate + DTMP  (cytosol)
   Genes: OHS03_RS24610

54. DTMP kinase, EC 2.7.4.9
   ATP + DTMP <-> ADP + DTDP  (cytosol)
   Genes: OHS03_RS22290

55. Nucleoside-diphosphate kinase (ATP:dTDP), EC 2.7.4.6
   ATP + DTDP <-> ADP + DTTP  (cytosol)
   Genes: ndk

56. Nucleoside triphosphate pyrophosphorylase (dttp), EC 3.6.1.19
   DTTP + H2O -> DTMP + H+ + Diphosphate  (cytosol)
   Genes: WP_056813806.1

57. 5'-nucleotidase (dTMP), EC 3.1.3.89
   DTMP + H2O -> Phosphate + Thymidine  (cytosol)
   Genes: WP_063006335.1

58. Nucleoside-diphosphate kinase (ATP:dUDP), EC 2.7.4.6
   ATP + DUDP <-> ADP + DUTP  (cytosol)
   Genes: ndk

59. Nucleoside triphosphate pyrophosphorylase (dctp), EC 3.6.1.65
   DCTP + H2O -> DCMP + H+ + Diphosphate  (cytosol)
   Genes: WP_056812562.1 or WP_056813806.1 or OHS03_RS28155 or WP_063005759.1

60. Nucleoside triphosphate pyrophosphorylase (ctp), EC 3.6.1.8
   CTP + H2O -> CMP + H+ + Diphosphate  (cytosol)
   Genes: WP_056812562.1 or WP_056813806.1 or OHS03_RS28155 or WP_063005759.1

61. Ribonucleoside triphosphate reductase  CTP, EC 1.17.4.2
   CTP + Reduced thioredoxin -> DCTP + H2O + Oxidized thioredoxin  (cytosol)
   Genes: WP_063004821.1

62. Diguanylate cyclase
   2 GTP -> 2 Diphosphate + Cyclic diguanosine monophosphate  (cytosol)
   Genes: WP_056813962.1 or OHS03_RS04830 or WP_063002808.1 or WP_063003856.1 or WP_063006221.1 or WP_084465907.1

63. GTP diphosphohydrolase, EC 3.6.1.5
   GTP + 2 H2O -> GMP + 2 H+ + 2 Phosphate  (cytosol)
   Genes: OHS03_RS17295

64. Guanylate kinase (GMP:ATP), EC 2.7.4.8
   ATP + GMP <-> ADP + GDP  (cytosol)
   Genes: gmk or WP_084466169.1

65. GTP amine hydrolysis (spontaneous)
   GTP + H+ + H2O -> Ammonium + XTP  (cytosol)
   Genes: none (spontaneous)

66. Nucleoside triphosphate pyrophosphorylase (xtp), EC 3.6.1.66
   H2O + XTP -> H+ + Diphosphate + Xanthosine 5'-phosphate  (cytosol)
   Genes: WP_056817801.1

67. Guanylate cyclase, EC 4.6.1.2
   GTP -> 3',5'-Cyclic GMP + Diphosphate  (cytosol)
   Genes: OHS03_RS30275

68. 3',5'-cyclic-nucleotide phosphodiesterase, EC 3.1.4.35
   3',5'-Cyclic GMP + H2O -> GMP + H+  (cytosol)
   Genes: WP_062983218.1

69. Linear diguanylate phosphodiesterase
   H2O + 5-Phosphoguanylyl(3->5)guanosine -> 2 GMP + H+  (cytosol)

70. Nucleoside-diphosphate kinase (ATP:GDP), EC 2.7.4.6
   ATP + GDP <-> ADP + GTP  (cytosol)
   Genes: ndk

71. Nucleoside-diphosphate kinase (ATP:UDP), EC 2.7.4.6
   ATP + UDP <-> ADP + UTP  (cytosol)
   Genes: ndk

72. Nucleoside triphosphate pyrophosphorylase (utp), EC 3.6.1.8
   H2O + UTP -> H+ + Diphosphate + UMP  (cytosol)
   Genes: WP_056813806.1

73. Ribonucleoside triphosphate reductase  UTP, EC 1.17.4.2
   Reduced thioredoxin + UTP -> DUTP + H2O + Oxidized thioredoxin  (cytosol)
   Genes: WP_063004821.1

74. Ribonucleoside-triphosphate reductase (UTP) (flavodoxin)
   UTP + Flavodoxin (reduced) - obsolete -> DUTP + H2O + Flavodoxin (oxidized) - obsolete  (cytosol)

75. Nicotinate-nucleotide adenylyltransferase, EC 2.7.7.18
   ATP + H+ + Nicotinate D-ribonucleotide <-> Deamino-NAD+ + Diphosphate  (cytosol)
   Genes: nadD

76. Nucleoside-triphosphatase (GTP), EC 3.6.5.6
   GTP + H2O -> GDP + H+ + Phosphate  (cytosol)
   Genes: rsgA or WP_063004667.1

77. Nucleoside triphosphate pyrophosphorylase (gtp), EC 3.6.1.8
   GTP + H2O -> GMP + H+ + Diphosphate  (cytosol)
   Genes: WP_056813806.1 or WP_063004557.1

78. Nucleoside triphosphate pyrophosphorylase (atp), EC 3.6.1.8
   ATP + H2O -> AMP + H+ + Diphosphate  (cytosol)
   Genes: WP_056813806.1

79. Nucleoside triphosphate tripolyhydrolase
   GTP + H2O -> Guanosine + Inorganic triphosphate  (cytosol)
   Genes: WP_063003452.1

80. Ribonucleoside-diphosphate reductase (ADP), EC 1.17.4.1
   ADP + Reduced thioredoxin -> DADP + H2O + Oxidized thioredoxin  (cytosol)
   Genes: trxA or WP_056824580.1

81. Deoxyadenylate kinase, EC 2.7.4.3
   ATP + DAMP <-> ADP + DADP  (cytosol)
   Genes: WP_063005870.1

82. Nucleoside-diphosphate kinase (ATP:dADP), EC 2.7.4.6
   ATP + DADP <-> ADP + DATP  (cytosol)
   Genes: ndk

83. DATP amine hydrolysis (spontaneous)
   DATP + H+ + H2O -> DITP + Ammonium  (cytosol)
   Genes: none (spontaneous)

84. Nucleoside triphosphate pyrophosphorylase (ditp), EC 3.6.1.66
   DITP + H2O -> DIMP + H+ + Diphosphate  (cytosol)
   Genes: WP_056817801.1

85. 5'-nucleotidase (dIMP)
   DIMP + H2O -> Deoxyinosine + Phosphate  (cytosol)

86. Nucleoside triphosphate pyrophosphorylase (datp), EC 3.6.1.19
   DATP + H2O -> DAMP + H+ + Diphosphate  (cytosol)
   Genes: WP_056813806.1 or WP_056815468.1

87. Ribonucleoside-diphosphate reductase (GDP), EC 1.17.4.1
   GDP + Reduced thioredoxin -> DGDP + H2O + Oxidized thioredoxin  (cytosol)
   Genes: trxA or WP_056824580.1 or (nrdF and WP_056812364.1)

88. Deoxyguanylate kinase (dGMP:ATP), EC 2.7.4.8
   ATP + DGMP <-> ADP + DGDP  (cytosol)
   Genes: gmk or WP_084466169.1

89. Nucleoside-diphosphate kinase (ATP:dGDP), EC 2.7.4.6
   ATP + DGDP <-> ADP + DGTP  (cytosol)
   Genes: ndk

90. Nucleoside triphosphate pyrophosphorylase (dgtp), EC 3.6.1.19
   DGTP + H2O -> DGMP + H+ + Diphosphate  (cytosol)
   Genes: WP_056813806.1 or WP_063004557.1

91. Nucleoside triphosphate tripolyhydrolase, EC 3.1.5.1
   DGTP + H2O -> Deoxyguanosine + Inorganic triphosphate  (cytosol)
   Genes: WP_063003452.1

92. Ribonucleoside-diphosphate reductase (UDP), EC 1.17.4.1
   Reduced thioredoxin + UDP -> DUDP + H2O + Oxidized thioredoxin  (cytosol)
   Genes: trxA or WP_056824580.1

93. Ribonucleoside triphosphate reductase  ATP, EC 1.17.4.2
   ATP + Reduced thioredoxin -> DATP + H2O + Oxidized thioredoxin  (cytosol)
   Genes: WP_063004821.1

94. Ribonucleoside triphosphate reductase  GTP, EC 1.17.4.2
   GTP + Reduced thioredoxin -> DGTP + H2O + Oxidized thioredoxin  (cytosol)
   Genes: WP_063004821.1

Genes: WP_056823394.1, WP_063005314.1, WP_063005567.1, WP_056818098.1, WP_063004060.1, WP_063003765.1, OHS03_RS32445, WP_056818545.1, WP_082843592.1, OHS03_RS30275, WP_082843827.1, WP_056816605.1, WP_056811974.1, WP_056822915.1, WP_056824756.1, OHS03_RS10705, WP_063005587.1, WP_063006588.1, WP_056810752.1, WP_056810869.1, WP_063003715.1, WP_082843652.1, WP_056815638.1, WP_056822091.1, WP_063004362.1, WP_063004364.1, WP_063005680.1, WP_063005008.1, WP_084465422.1, WP_056823264.1, WP_063005870.1, dcd, gmk, WP_084466169.1, WP_056813962.1, OHS03_RS04830, WP_063002808.1, WP_063003856.1, WP_063006221.1, WP_084465907.1, OHS03_RS22290, dut, WP_056813806.1, OHS03_RS17295, OHS03_RS00810, WP_063004059.1, WP_063005479.1, hpt, WP_063003251.1, ndk, nadD, WP_063006335.1, rsgA, WP_063004667.1, WP_063004557.1, WP_056817801.1, WP_056812562.1, OHS03_RS28155, WP_063005759.1, WP_056815468.1, WP_063003452.1, WP_062983218.1, WP_056818081.1, hsaB, WP_063002925.1, WP_063004218.1, trxA, WP_056824580.1, nrdF, WP_056812364.1, WP_063004821.1, WP_063004928.1, OHS03_RS24610, pyrH, WP_056810577.1, upp, WP_063003338.1, WP_082843856.1

Subsystem: Nucleotide Salvage Pathway